MapMan bin: Multi-process regulation > calcium-dependent signalling > calcium sensor and kinase (CPK)
Species: Cardamine hirsuta
Database: MapMan bin assignment (PLAZA 5.0)
Identifier: 27.7.4
Parent bin: Multi-process regulation > calcium-dependent signalling

Genes assigned to this bin (32):
CARHR019540, CARHR034460, CARHR050350, CARHR068040, CARHR069570, CARHR085240, CARHR096120, CARHR107400, CARHR108390, CARHR125150, CARHR130140, CARHR133640, CARHR136950, CARHR161480, CARHR167750, CARHR189970, CARHR193480, CARHR193600, CARHR200620, CARHR200940, CARHR208410, CARHR228740, CARHR231020, CARHR243640, CARHR244470,
CARHR252820, CARHR252830, CARHR252840, CARHR252860, CARHR260440, CARHR281520, CARHR294020
